MapMan bin: RNA processing > RNA surveillance > mRNA deadenylation-dependent decay > mRNA decapping complex
Species: Malus domestica
Database: MapMan bin assignment (PLAZA 5.0)
Identifier: 16.4.2.2
Parent bin: RNA processing > RNA surveillance > mRNA deadenylation-dependent decay
Child terms with annotated genes: RNA processing > RNA surveillance > mRNA deadenylation-dependent decay > mRNA decapping complex > regulatory component DCP1 (4); RNA processing > RNA surveillance > mRNA deadenylation-dependent decay > mRNA decapping complex > hydrolase component DCP2 (2); RNA processing > RNA surveillance > mRNA deadenylation-dependent decay > mRNA decapping complex > regulatory component DCP5 (2); RNA processing > RNA surveillance > mRNA deadenylation-dependent decay > mRNA decapping complex > scaffold component VCS (2)

RNA processing > RNA surveillance > mRNA deadenylation-dependent decay > mRNA decapping complex > regulatory component DCP1 (4):
- MD11G1168500
- MD12G1031300
- MD03G1149600
- MD14G1031700

RNA processing > RNA surveillance > mRNA deadenylation-dependent decay > mRNA decapping complex > hydrolase component DCP2 (2):
- MD07G1174600
- MD01G1108400

RNA processing > RNA surveillance > mRNA deadenylation-dependent decay > mRNA decapping complex > regulatory component DCP5 (2):
- MD13G1048400
- MD16G1049700

RNA processing > RNA surveillance > mRNA deadenylation-dependent decay > mRNA decapping complex > scaffold component VCS (2):
MD03G1039800 MD11G1041300
